One subsystem of Aeromonas_bestiarum_S23_bc23_testmultiplegenomes (TheMEMOLab/SalmonMicrobialGenomeAtlas_SMGA), a genome-scale metabolic model of Aeromonas bestiarum: 4 reactions and 6 genes.

reaction | equation | compartment | EC | gene rule | PMID
Aminobutyraldehyde Dehydrogenase | 4-Aminobutanal + Water + Nicotinamide adenine dinucleotide → 4-Aminobutanoate + 2 proton + Nicotinamide adenine dinucleotide - reduced | cytosol | 1.2.1.-, 1.2.1.19, 1.2.1.3 | (Aeromonas_bestiarum_S23_bc23__testmultiplegenomes.RAST.CDS.2091 or Aeromonas_bestiarum_S23_bc23__testmultiplegenomes.RAST.CDS.3521 or Aeromonas_bestiarum_S23_bc23__testmultiplegenomes.RAST.CDS.2421) or Aeromonas_bestiarum_S23_bc23__testmultiplegenomes.RAST.CDS.4236 | -
4-Aminobutyraldehyde:nad[c]+ oxidoreductase | 4-Aminobutanal + Water + Nicotinamide adenine dinucleotide phosphate ⇌ 4-Aminobutanoate + 2 proton + Nicotinamide adenine dinucleotide phosphate - reduced | cytosol | - | Aeromonas_bestiarum_S23_bc23__testmultiplegenomes.RAST.CDS.2091 or Aeromonas_bestiarum_S23_bc23__testmultiplegenomes.RAST.CDS.3521 or Aeromonas_bestiarum_S23_bc23__testmultiplegenomes.RAST.CDS.2421 | -
Beta-Aminopropion Aldehyde:NAD+ Oxidoreductase | beta-Aminopropion aldehyde + Water + Nicotinamide adenine dinucleotide → beta-alanine + 2 proton + Nicotinamide adenine dinucleotide - reduced | cytosol | - | Aeromonas_bestiarum_S23_bc23__testmultiplegenomes.RAST.CDS.2091 or Aeromonas_bestiarum_S23_bc23__testmultiplegenomes.RAST.CDS.3521 or Aeromonas_bestiarum_S23_bc23__testmultiplegenomes.RAST.CDS.2421 | -
B-alanine-pyruvate aminotransferase | beta-alanine + Pyruvate ⇌ L-alanine + 3-oxopropanoate | cytosol | 2.6.1.18 | Aeromonas_bestiarum_S23_bc23__testmultiplegenomes.RAST.CDS.3519 or Aeromonas_bestiarum_S23_bc23__testmultiplegenomes.RAST.CDS.3860 | -

Subsystem: Beta-alanine metabolism